Organism: Trochodendron aralioides
Source: MapMan bin assignment (PLAZA 5.0)

Genes assigned to this bin (5):
TAR623G0623, TAR365G1229, TAR636G1133, TAR633G0797, TAR636G2308

MapMan bin: Protein modification > phosphorylation > protein serine/threonine phosphatase superfamily > PPP Fe-Zn-dependent phosphatase families > PPKL-class phosphatase (BSU/BSL)
Identifier: 18.4.25.1.7
Parent bin: Protein modification > phosphorylation > protein serine/threonine phosphatase superfamily > PPP Fe-Zn-dependent phosphatase families
